A KEGG organism pathway
Organism: Staphylococcus ratti (Prokaryotes > Bacteria > Bacilli > Staphylococcus)
Projected from a reference pathway through KEGG orthologs, so not all of it need apply to this organism.

[Reaction sequence 1]
1) Chorismate => Anthranilate. Chorismate + Ammonia <=> Anthranilate + Pyruvate + H2O (R00985, EC 4.1.3.27). Catalysed by anthranilate synthase component I: LN051_01685; anthranilate synthase component II: LN051_01690. Alternatively: Chorismate + L-Glutamine <=> Anthranilate + Pyruvate + L-Glutamate (R00986, EC 4.1.3.27). Catalysed by anthranilate synthase component I: LN051_01685; anthranilate synthase component II: LN051_01690.
2) Anthranilate <=> N-(5-Phospho-D-ribosyl)anthranilate. N-(5-Phospho-D-ribosyl)anthranilate + Diphosphate <=> Anthranilate + 5-Phospho-alpha-D-ribose 1-diphosphate (R01073, EC 2.4.2.18). Catalysed by anthranilate phosphoribosyltransferase: trpD (LN051_01695).
3) N-(5-Phospho-D-ribosyl)anthranilate <=> 1-(2-Carboxyphenylamino)-1-deoxy-D-ribulose 5-phosphate (R03509, EC 5.3.1.24). Catalysed by phosphoribosylanthranilate isomerase: LN051_01705.
4) 1-(2-Carboxyphenylamino)-1-deoxy-D-ribulose 5-phosphate <=> Indoleglycerol phosphate. 1-(2-Carboxyphenylamino)-1-deoxy-D-ribulose 5-phosphate <=> Indoleglycerol phosphate + CO2 + H2O (R03508, EC 4.1.1.48). Catalysed by indole-3-glycerol phosphate synthase: trpC (LN051_01700).
5) Indoleglycerol phosphate <=> L-Tryptophan. L-Serine + Indoleglycerol phosphate <=> L-Tryptophan + D-Glyceraldehyde 3-phosphate + H2O (R02722, EC 4.2.1.20). Catalysed by tryptophan synthase alpha chain: trpA (LN051_01715); tryptophan synthase beta chain: trpB (LN051_01710).

[Reaction sequence 2 (genes listed for only part of it)]
1) Phosphoenolpyruvate + D-Erythrose 4-phosphate => 2-Dehydro-3-deoxy-D-arabino-heptonate 7-phosphate. Phosphoenolpyruvate + D-Erythrose 4-phosphate + H2O <=> 2-Dehydro-3-deoxy-D-arabino-heptonate 7-phosphate + Orthophosphate (R01826, EC 2.5.1.54). Catalysed by 3-deoxy-7-phosphoheptulonate synthase / chorismate mutase: LN051_04825.
2) 2-Dehydro-3-deoxy-D-arabino-heptonate 7-phosphate => 3-Dehydroquinate. 2-Dehydro-3-deoxy-D-arabino-heptonate 7-phosphate <=> 3-Dehydroquinate + Orthophosphate (R03083, EC 4.2.3.4). Catalysed by 3-dehydroquinate synthase: aroB (LN051_06070).
3) 3-Dehydroquinate <=> 3-Dehydroshikimate. 3-Dehydroquinate <=> 3-Dehydroshikimate + H2O (R03084, EC 4.2.1.10). Catalysed by 3-dehydroquinate dehydratase I: aroD (LN051_08740).
4) 3-Dehydroshikimate <=> Shikimate. Reaction R02413. No gene is listed for this step.
5) Shikimate => Shikimate 3-phosphate. ATP + Shikimate <=> ADP + Shikimate 3-phosphate (R02412, EC 2.7.1.71). Catalysed by shikimate kinase: LN051_05760.
6) Shikimate 3-phosphate <=> 5-O-(1-Carboxyvinyl)-3-phosphoshikimate. Phosphoenolpyruvate + Shikimate 3-phosphate <=> Orthophosphate + 5-O-(1-Carboxyvinyl)-3-phosphoshikimate (R03460, EC 2.5.1.19). Catalysed by 3-phosphoshikimate 1-carboxyvinyltransferase: aroA (LN051_06075).
7) 5-O-(1-Carboxyvinyl)-3-phosphoshikimate => Chorismate. 5-O-(1-Carboxyvinyl)-3-phosphoshikimate <=> Chorismate + Orthophosphate (R01714, EC 4.2.3.5). Catalysed by chorismate synthase: aroC (LN051_06065).

[Reaction sequence 3]
1) Chorismate <=> Prephenate (R01715, EC 5.4.99.5). Catalysed by chorismate mutase: LN051_05225; 3-deoxy-7-phosphoheptulonate synthase / chorismate mutase: LN051_04825.
2) Prephenate => Phenylpyruvate. Prephenate <=> Phenylpyruvate + H2O + CO2 (R01373, EC 4.2.1.51). Catalysed by prephenate dehydratase: LN051_03760.
3) Phenylpyruvate <=> L-Phenylalanine. L-Phenylalanine + 2-Oxoglutarate <=> Phenylpyruvate + L-Glutamate (R00694, EC 2.6.1.9). Catalysed by histidinol-phosphate aminotransferase: hisC (LN051_09390).

[Reaction sequence 4]
1) Chorismate <=> Prephenate. Reaction R01715 (LN051_05225, LN051_04825), as in step 1 of reaction sequence 3.
2) Prephenate <=> 3-(4-Hydroxyphenyl)pyruvate. Prephenate + NAD+ <=> 3-(4-Hydroxyphenyl)pyruvate + CO2 + NADH + H+ (R01728, EC 1.3.1.12). Catalysed by prephenate dehydrogenase: LN051_06410.
3) 3-(4-Hydroxyphenyl)pyruvate <=> L-Tyrosine. L-Tyrosine + 2-Oxoglutarate <=> 3-(4-Hydroxyphenyl)pyruvate + L-Glutamate (R00734, EC 2.6.1.9). Catalysed by histidinol-phosphate aminotransferase: hisC.

[Further reactions]
L-Arogenate => L-Phenylalanine. L-Arogenate <=> L-Phenylalanine + H2O + CO2 (R00691, EC 4.2.1.51). Catalysed by prephenate dehydratase: LN051_03760.
Indoleglycerol phosphate <=> Indole. Indoleglycerol phosphate <=> Indole + D-Glyceraldehyde 3-phosphate (R02340, EC 4.2.1.20). Catalysed by tryptophan synthase alpha chain: trpA; tryptophan synthase beta chain: trpB.
Indole => L-Tryptophan. L-Serine + Indole <=> L-Tryptophan + H2O (R00674, EC 4.2.1.20). Catalysed by tryptophan synthase alpha chain: trpA; tryptophan synthase beta chain: trpB.

This pathway is Phenylalanine, tyrosine and tryptophan biosynthesis - Staphylococcus ratti.
KEGG pathway srai00400
Class: Metabolism > Amino acid metabolism

[Modules complete in this genome]
Tryptophan biosynthesis, chorismate => tryptophan (M00023)
